A KEGG organism pathway
Organism: Phascolarctobacterium faecium (Prokaryotes > Bacteria > other Bacillota > Phascolarctobacterium)
Projected from a reference pathway through KEGG orthologs, so not all of it need apply to this organism.

## Interactions and regulation (reference wiring, genes placed by orthology)
* Key: -> activation, -| inhibition, => induced expression, =| repressed expression, --- binding, -+- dissociation, ..> indirect effect, -/- lost interaction, ... state change.
* thiS -> tcdA_1

## Genes
* nifS (PFJ30894_00343): Cysteine desulfurase [K04487; EC 2.8.1.7]
* mnmA (PFJ30894_00347): tRNA-specific 2-thiouridylase MnmA [K00566; EC 2.8.1.13]
* thiS (PFJ30894_00303): Sulfur carrier protein ThiS [K03154]
* tcdA_1 (PFJ30894_00304): tRNA threonylcarbamoyladenosine dehydratase [K03148; EC 2.7.7.73]

Name of this pathway: Sulfur relay system - Phascolarctobacterium faecium
KEGG pathway pfac04122
Class: Genetic Information Processing > Folding, sorting and degradation
